# Streptomycin biosynthesis - Flagellimonas lutaonensis
KEGG pathway mlt00521
Organism: Flagellimonas lutaonensis (Prokaryotes > Bacteria > Bacteroidota > Flagellimonas)
Genes are placed on KEGG's reference pathway by orthology. The organism may not use every step.
Class: Metabolism > Biosynthesis of other secondary metabolites

Streptomycin is an aminocyclitol-aminoglycoside antibiotic produced by Streptomyces griseus. Streptomycin consists of aminocyclitol (streptidine), 6-deoxyhexose (streptose), and N-methyl-L-glucosamine moieties, which are formed by independent biosynthetic pathways. All of the moieties are derived from D-glucose. The streptidine moiety is synthesized via myo-inositol, which is then oxidized at C-1 and transaminated to give scyllo-inosamine. After phosphorylation, the compound is transamidinated by arginine. The same procedure is repeated at the C-3 position. The streptose moiety is made from D-glucose via a dTDP-glucose pathway. The exact biosynthetic route for the N-methyl-L-glucosamine moiety is unknown, though the biosynthetic gene cluster have been proposed.

## dTDP-L-Rha biosynthesis, Glc-1P => dTDP-L-Rha (module M00793, complete in this genome)
1) D-Glucose 1-phosphate => dTDP-glucose. dTTP + D-Glucose 1-phosphate <=> Diphosphate + dTDP-glucose (R02328, EC 2.7.7.24). Catalysed by glucose-1-phosphate thymidylyltransferase: VC82_1356, VC82_1411, VC82_2196.
2) dTDP-glucose => dTDP-4-oxo-6-deoxy-D-glucose. dTDP-glucose <=> dTDP-4-oxo-6-deoxy-D-glucose + H2O (R06513, EC 4.2.1.46). Catalysed by dTDP-glucose 4,6-dehydratase: VC82_1355.
3) dTDP-4-oxo-6-deoxy-D-glucose <=> dTDP-4-dehydro-beta-L-rhamnose (R06514, EC 5.1.3.13). Catalysed by dTDP-4-dehydrorhamnose 3,5-epimerase: VC82_1357.
4) dTDP-4-dehydro-beta-L-rhamnose => dTDP-L-rhamnose. dTDP-L-rhamnose + NADP+ <=> dTDP-4-dehydro-beta-L-rhamnose + NADPH + H+ (R02777, EC 1.1.1.133). Catalysed by dTDP-4-dehydrorhamnose reductase: VC82_1358.

## Further reactions
- D-Glucose 1-phosphate <=> D-Glucose 6-phosphate (R08639, EC 5.4.2.2). Catalysed by phosphoglucomutase: VC82_80.
- D-Glucose => D-Glucose 6-phosphate. ATP + D-Glucose <=> ADP + D-Glucose 6-phosphate (R00299, EC 2.7.1.2). Catalysed by glucokinase: VC82_1983, VC82_1732.

## Compounds on the reference map, across all species
D-Glucose; D-Glucose 6-phosphate; D-Glucose 1-phosphate; myo-Inositol; Streptomycin; dTDP-4-dehydro-beta-L-rhamnose; 2,4,6/3,5-Pentahydroxycyclohexanone; dTDP-glucose; Streptidine 6-phosphate; Streptomycin 6-phosphate; 1-Amino-1-deoxy-scyllo-inositol; Dihydrostreptomycin 6-phosphate; 1-Amino-1-deoxy-scyllo-inositol 4-phosphate; 1-Guanidino-1-deoxy-scyllo-inositol 4-phosphate; 1D-1-Guanidino-3-amino-1,3-dideoxy-scyllo-inositol; dTDP-L-rhamnose; dTDP-L-dihydrostreptose; 1D-myo-Inositol 3-phosphate; 1-Guanidino-1-deoxy-scyllo-inositol; 1D-1-Guanidino-1-deoxy-3-dehydro-scyllo-inositol; O-(1->4)-alpha-L-Dihydrostreptosyl-streptidine 6-phosphate; NDP-N-methyl-L-glucosamine; N1-Amidinostreptamine 6-phosphate; dTDP-4-oxo-6-deoxy-D-glucose

## Modules complete in this genome
- dTDP-L-Rha biosynthesis, Glc-1P => dTDP-L-Rha (M00793)

## Related pathways
- Polyketide sugar unit biosynthesis
